L-arginine biosynthesis in Paenibacillus albicereus

Class: Amino-acid biosynthesis. Proteins placed by automatic annotation (unreviewed entries).

Sub-pathway: N(2)-acetyl-L-ornithine from L-glutamate
Step 1 of 4: amino-acid N-acetyltransferase (EC 2.3.1.1); glutamate N-acetyltransferase (EC 2.3.1.35). Genes: argJ (HGI30_21010, A0A6H2H2W4)
  L-glutamate + acetyl-CoA = N-acetyl-L-glutamate + CoA + H(+) [RHEA:24292]
  N(2)-acetyl-L-ornithine + L-glutamate = N-acetyl-L-glutamate + L-ornithine [RHEA:15349]
Step 2 of 4: acetylglutamate kinase (EC 2.7.2.8). Genes: argB (HGI30_21005, A0A6H2H286)
  N-acetyl-L-glutamate + ATP = N-acetyl-L-glutamyl 5-phosphate + ADP [RHEA:14629]
Step 3 of 4: N-acetyl-gamma-glutamyl-phosphate reductase (EC 1.2.1.38). Genes: argC (HGI30_21015, A0A6H2H284)
  N-acetyl-L-glutamate 5-semialdehyde + phosphate + NADP(+) = N-acetyl-L-glutamyl 5-phosphate + NADPH + H(+) [RHEA:21588]
Step 4 of 4: acetylornithine transaminase (EC 2.6.1.11). Genes: argD (HGI30_21000, A0A6H2H232)
  N(2)-acetyl-L-ornithine + 2-oxoglutarate = N-acetyl-L-glutamate 5-semialdehyde + L-glutamate [RHEA:18049]

Sub-pathway: carbamoyl phosphate from bicarbonate
Step 1 of 1: carbamoyl-phosphate synthase (glutamine-hydrolyzing) (EC 6.3.5.5). Genes: carA (HGI30_13470, A0A6H2GYP6)
  hydrogencarbonate + L-glutamine + 2 ATP + H2O = carbamoyl phosphate + L-glutamate + 2 ADP + phosphate + 2 H(+) [RHEA:18633]
  L-glutamine + H2O = L-glutamate + NH4(+) [RHEA:15889]
Step 1 of 1: carbamoyl-phosphate synthase (glutamine-hydrolyzing) (EC 6.3.5.5); carbamoyl-phosphate synthase (ammonia) (EC 6.3.4.16). Genes: carB (HGI30_13465, A0A6H2GZC5)
  hydrogencarbonate + L-glutamine + 2 ATP + H2O = carbamoyl phosphate + L-glutamate + 2 ADP + phosphate + 2 H(+) [RHEA:18633]
  hydrogencarbonate + NH4(+) + 2 ATP = carbamoyl phosphate + 2 ADP + phosphate + 2 H(+) [RHEA:18029]

Sub-pathway: L-arginine from L-ornithine and carbamoyl phosphate
Step 2 of 3: argininosuccinate synthase (EC 6.3.4.5). Genes: argG (HGI30_20990, A0A6H2H267)
  L-citrulline + L-aspartate + ATP = 2-(N(omega)-L-arginino)succinate + AMP + diphosphate + H(+) [RHEA:10932]
Step 3 of 3: argininosuccinate lyase (EC 4.3.2.1). Genes: argH (HGI30_20985, A0A6H2H238)
  2-(N(omega)-L-arginino)succinate = fumarate + L-arginine [RHEA:24020]

Not placed at a step:
Other members. Genes: argR (HGI30_09695, A0A6H2GWJ1)
